Organism: Tepidimonas fonticaldi. Proteins placed by automatic annotation (unreviewed entries).

Member: cysteine desulfurase (EC 2.8.1.7). Genes: iscS (A9O67_07845, A0A1A6DVP4)
  (sulfur carrier)-H + L-cysteine = (sulfur carrier)-SH + L-alanine [RHEA:43892]

Pathway: iron-sulfur cluster biosynthesis (cofactor biosynthesis) in Tepidimonas fonticaldi.
